(R,R)-butane-2,3-diol biosynthesis in Eubacterium callanderi

Class: Polyol metabolism. Proteins placed by automatic annotation (unreviewed entries).

Sub-pathway: (R,R)-butane-2,3-diol from pyruvate
Step 2 of 3: acetolactate decarboxylase (EC 4.1.1.5). Genes: ELI_3661 (E3GG77)
  (2S)-2-acetolactate + H(+) = (R)-acetoin + CO2 [RHEA:21580]
